LOC103326031 targets
Prunus mume, PlantRegMap

Method: promoter scan with the factor's binding motif, no further support

Genes with the motif in their promoter (720):
LOC103335685 LOC103320746 LOC103335577 LOC103335562 LOC103343888 LOC103337348 LOC103320766 LOC103335278 LOC103334694 LOC103339271 LOC103319800 LOC103329539 LOC103325488 LOC103339952 LOC103343969 LOC103339932 LOC103340737 LOC103324416 LOC103323986 LOC103329984 LOC103329147 LOC103336034 LOC103336994 LOC103322127 LOC103330903
LOC103323333 LOC103339792 LOC103325193 LOC103342796 LOC103327469 LOC103342002 LOC103337663 LOC103321001 LOC103342420 LOC103332750 LOC103333627 LOC103324629 LOC103337475 LOC107880713 LOC103322787 LOC103324533 LOC103321433 LOC103332130 LOC103340895 LOC103340080 LOC103324596 LOC103337277 LOC103330671 LOC103334124 LOC103335144
LOC103330269 LOC103336483 LOC103341832 LOC103329220 LOC103320519 LOC103326295 LOC103323985 TRNAP-UGG LOC103326308 LOC103322465 LOC103328327 LOC103335020 LOC103324205 LOC103332038 LOC103322147 LOC103329183 LOC103327743 LOC103333409 LOC107880140 LOC103320199 LOC103323383 LOC103320386 LOC103337511 LOC103326182 LOC103337752
LOC103335929 LOC103344664 LOC103340115 LOC103324023 LOC103327050 LOC103331517 LOC103321005 LOC103335928 LOC107881984 LOC103324716 LOC103337218 LOC103342940 LOC103332062 LOC103333000 LOC103322448 LOC103320186 LOC103333980 LOC103338184 LOC103340792 LOC103338799 LOC103328563 LOC103334296 LOC103328123 LOC103327909 LOC103340270
LOC103334758 LOC103328596 LOC103319316 LOC103324534 LOC103326712 LOC103322036 LOC103334125 LOC103323548 LOC103324929 LOC103327920 LOC103334996 LOC103341300 LOC103337765 LOC103329388 LOC103337503 LOC103321861 LOC103339773 LOC103325216 LOC103336919 LOC103333357 LOC103324348 LOC103340588 LOC103333434 LOC103332031 LOC103338512
LOC103342528 LOC103319774 LOC103343854 LOC103339044 LOC103342469 LOC103320950 LOC103328943 CBF LOC103322067 LOC103335954 LOC107880897 LOC103320169 LOC103339300 LOC103339931 LOC103332922 LOC103340010 LOC103336435 LOC103330287 LOC103330842 LOC103324003 LOC103332171 LOC103332783 LOC103335464 LOC103327820 LOC103327821
LOC103337239 LOC103324907 LOC103328826 LOC103330892 LOC103344526 LOC103319428 LOC103340004 LOC103341529 LOC103330650 LOC103341728 LOC103329778 LOC103335512 LOC103319075 LOC103328722 LOC103339054 LOC103328954 LOC103342563 LOC103338561 LOC103338329 LOC103340505 LOC103333272 LOC103320446 LOC103331968 LOC103332975 LOC103330534
LOC103332985 LOC103321619 LOC103342569 LOC103319955 LOC103342586 LOC103320215 LOC103332810 LOC103326982 LOC103338790 LOC103320620 LOC103336774 LOC103336692 LOC103340984 LOC107880911 LOC103334206 LOC103337300 LOC107881125 LOC103338612 LOC103326094 LOC103336863 LOC103340769 LOC103328862 LOC103327849 LOC103319040 LOC103322644
LOC103322847 LOC103331017 LOC103340964 LOC103321870 LOC103334857 LOC103337950 LOC103331897 LOC103322844 LOC103329727 LOC103328624 LOC103325041 LOC103336302 LOC103325983 LOC103328994 LOC103333888 LOC103335153 LOC103326882 LOC103331629 LOC103341999 LOC103321213 LOC103324817 LOC103333576 LOC103326812 LOC103327385 LOC103326742
LOC103327952 LOC103326783 LOC107880080 LOC103328644 LOC103331186 LOC103323301 LOC103333050 LOC103328957 LOC103327297 LOC107880746 LOC103341852 LOC103332550 LOC103340193 LOC103320346 LOC103321659 LOC103332244 LOC103335936 LOC103332982 LOC103321903 LOC103333930 LOC103329605 LOC103319610 LOC103329853 LOC103333699 LOC103319405
LOC103330657 LOC103341932 LOC103334924 LOC103340201 LOC107880402 LOC103340795 LOC103325240 LOC103331895 LOC103327819 LOC103320099 LOC103334095 LOC103335962 LOC103329268 LOC103336923 LOC103320844 LOC103332146 LOC103324634 LOC103324701 LOC103321188 LOC103337578 LOC103326311 LOC103335174 LOC103344151 LOC103336402 LOC103320604
LOC103321599 LOC103337906 LOC103341747 LOC103331921 LOC103334801 LOC103318595 LOC103343240 LOC103325936 LOC103336671 LOC103321246 LOC103341681 LOC103339453 LOC103331099 LOC103325336 LOC103327043 LOC103341013 LOC107880667 LOC103325883 LOC103331925 LOC103334557 LOC103339548 LOC107880988 LOC103335696 LOC103342502 LOC103339336
LOC103324658 LOC103337731 LOC103332588 LOC103325614 LOC103322007 LOC103331425 LOC103323691 LOC103322363 LOC103340668 LOC103342630 LOC103321183 LOC103333814 LOC103333078 LOC103338945 LOC103334698 LOC103338221 LOC103326780 LOC103330804 LOC103328974 LOC103334884 LOC107881187 LOC103340365 LOC103322361 LOC103320250 LOC103340599
LOC103329606 LOC107880534 LOC103336072 LOC103323471 LOC103334819 LOC103328777 LOC103338974 LOC103322553 LOC107881025 LOC103327175 LOC103336097 LOC103339302 LOC103341762 LOC103327110 LOC103333212 LOC103333641 LOC103342042 LOC103327252 LOC103323204 LOC103341853 LOC103329862 LOC103321242 LOC103336740 LOC103332951 LOC103343212
LOC107881826 LOC103320666 LOC103331814 LOC103331782 LOC103340876 LOC103341156 LOC103335834 LOC103336685 LOC103342767 LOC103342553 LOC103332285 LOC103329829 TRNAF-GAA LOC103336930 LOC103331429 LOC103335235 LOC103337742 LOC103334828 LOC103322207 LOC107881926 LOC103334493 LOC103344031 LOC103320575 LOC103326246 LOC103329094
LOC103329917 LOC103335937 LOC103343530 LOC103336741 LOC103343929 LOC103336708 LOC103324680 LOC103339762 LOC103334393 LOC103321902 LOC103321714 LOC103320807 LOC107880344 LOC103319278 LOC103326841 LOC103338307 LOC103337408 LOC103342906 LOC103330952 LOC103321161 LOC103324776 LOC103332351 LOC103331214 LOC103327392 LOC103323378
LOC103339820 LOC103340883 LOC103340335 LOC103340024 LOC103326451 LOC103329696 LOC103323636 LOC103343083 LOC103329192 LOC103327211 LOC103333657 LOC103326028 LOC103319006 LOC107881967 LOC103318551 LOC107880392 LOC107881183 LOC103332625 LOC103329881 LOC103337016 LOC103340594 LOC103342259 LOC103337389 LOC103331892 LOC103335641
LOC103340993 LOC103326325 LOC103321551 LOC103327256 LOC103323983 LOC103323704 LOC103329795 LOC103334970 LOC103325080 LOC103337557 LOC103336980 LOC103336563 LOC103332854 LOC103342675 LOC103324013 LOC103334670 LOC103339923 LOC107881174 LOC103333207 LOC103343171 LOC103326743 LOC103339338 LOC103318575 LOC103341388 LOC103338055
LOC103341374 LOC103335063 LOC103340683 LOC103339242 LOC103320262 LOC103320774 LOC103337586 LOC103337896 LOC103343659 LOC103337410 LOC103334171 LOC103324347 LOC103318558 LOC107881203 LOC103340658 LOC103326564 LOC103331119 LOC103335942 LOC103343848 LOC103326076 LOC103325066 LOC103327625 LOC103341645 LOC103329994 LOC103329155
LOC103319794 LOC103333658 LOC103319736 LOC103331519 LOC107880679 LOC103330962 LOC103340711 LOC103322486 LOC103324860 LOC103333182 LOC103337931 LOC103326482 LOC103327354 LOC103339609 LOC103343199 LOC103320230 LOC103322935 LOC103337051 LOC103320184 LOC103326083 LOC103321815 LOC103343850 LOC103324546 LOC103334537 LOC103323578
TRNAV-AAC LOC103318559 LOC103340827 LOC103337605 LOC107881436 LOC103325359 LOC103342411 LOC103344033 LOC103330446 LOC107880286 LOC103339510 LOC103322321 LOC103326063 LOC103342660 LOC103318833 LOC103330076 LOC103331831 LOC103320521 LOC103323396 LOC103327439 LOC103322856 LOC107881487 LOC103319014 LOC103324053 LOC103329879
LOC103330371 LOC103328737 LOC103330805 LOC103338450 LOC103342951 LOC103337396 LOC103323552 LOC103334097 LOC103333829 LOC103335895 LOC103322093 LOC103325413 LOC103337272 LOC103320261 LOC103325210 LOC103324699 LOC103342710 LOC103326430 LOC103326406 LOC103342963 LOC103343290 LOC103338351 LOC103322362 LOC103323612 LOC103322501
LOC103331799 LOC103324541 LOC103343759 LOC107880881 LOC103340521 LOC103333862 LOC103339679 LOC103319317 LOC107882068 LOC103323214 LOC103329316 LOC103341025 LOC103330813 LOC103326022 LOC103323662 LOC103340552 LOC103329102 LOC103320764 LOC103328991 LOC103339590 LOC103322098 LOC103342180 LOC103339465 LOC103337406 LOC103325815
LOC103329976 LOC103344716 LOC107881156 LOC103336149 LOC103333677 LOC103322723 LOC103341831 LOC103324826 LOC103322580 LOC103341027 LOC103337920 LOC103327193 LOC103340904 LOC103323182 LOC103330613 LOC103328238 LOC103334760 LOC103322686 LOC103336508 LOC103321723 LOC103324645 LOC103322902 LOC103331461 LOC103333978 LOC103339850
LOC103327530 LOC103329167 LOC103320676 LOC103331062 LOC103337905 LOC103339250 LOC103327604 LOC103335592 LOC103321715 LOC103337743 LOC107881575 LOC103329526 LOC103325855 LOC103324368 LOC103321316 LOC103340902 LOC103331369 LOC103326727 LOC103319759 LOC103344530 LOC103334099 LOC103333254 LOC103323621 LOC103338057 LOC103319646
LOC103324631 LOC103340553 LOC103340500 LOC103323255 LOC103335230 LOC103333702 LOC103326386 LOC103338904 LOC103334423 LOC103335337 LOC103343310 LOC103329304 LOC103332848 LOC103334337 LOC103320956 LOC103341479 LOC103319302 LOC103334420 LOC103341829 LOC103329683 LOC103340846 LOC103324060 LOC103324120 LOC103333922 LOC103327147
LOC103335366 LOC103330146 TRNAK-UUU LOC103328660 LOC103333185 LOC103333756 LOC103332919 LOC103329738 LOC103331818 LOC103331447 LOC103344386 LOC103333654 LOC103331400 LOC107881465 LOC103330647 LOC103339476 LOC103333573 LOC103336928 LOC103324185 LOC103329235 LOC103326789 LOC103326912 LOC103329410 LOC103342817 LOC103331037
LOC103343423 LOC103342591 LOC103330357 LOC103335405 LOC103343788 TRNAL-CAA LOC103326615 LOC103333284 LOC103339886 LOC103319415 LOC103337610 LOC103330896 LOC103319888 LOC103330252 LOC103334803 LOC103331499 LOC103336680 LOC103332435 LOC103324584 LOC103336769 TRNAH-GUG LOC103337241 LOC103322305 LOC103321376 LOC103332367
LOC103338464 LOC103327702 LOC103320369 LOC103318548 LOC103327747 LOC103339935 LOC103321600 LOC103343339 LOC103333443 LOC103330564 LOC103341480 LOC103337746 LOC103344599 LOC103338698 LOC107882019 LOC103327519 LOC103335930 LOC103330757 LOC103322289 LOC103342679
